Lipopolysaccharide biosynthesis in Prevotella buccalis DNF00853
Subsystem of AGORA2 Prevotella buccalis DNF00853, a genome-scale metabolic model of Prevotella buccalis DNF00853, version 2.01. It holds 30 reactions and 9 genes.
Reactions are grouped by the subsystem they have in other AGORA2 strains.

- D-Arabinose 5-phosphate + H2O + Phosphoenolpyruvate ⇌ 3-Deoxy-D-manno-octulosonate 8-phosphate + phosphate in the cytoplasm. 3-deoxy-D-manno-octulosonic-acid 8-phosphate synthease, reversible (EC 2.5.1.55), encoded by HMPREF2137_RS09090.
- D-Arabinose + Pyruvate → 3-Deoxy-D-manno-2-octulosonate in the cytoplasm. 3-Deoxy-D-manno-octulosonate synthase (EC 4.1.2.23), no gene assigned.
- CTP + 3-Deoxy-D-manno-2-octulosonate → CMP-3-deoxy-D-manno-octulosonate + Diphosphate in the cytoplasm. 3-deoxy-manno-octulosonate cytidylyltransferase (EC 2.7.7.38), encoded by HMPREF2137_RS02900.
- CMP-3-deoxy-D-manno-octulosonate + KDO-lipid IV(A) ⇌ CMP + H+ + KDO(2)-lipid IV(A) in the cytoplasm. 3-deoxy-D-manno-octulosonic acid transferase (EC 2.4.99.13), encoded by HMPREF2137_RS03350.
- Dodecanoyl-ACP (n-C12:0ACP) + KDO(2)-lipid IV(A) → acyl carrier protein + KDO(2)-lipid IV(A) with laurate in the cytoplasm. Endotoxin Synthesis (lauroyl transferase) (EC 2.3.1.-), encoded by HMPREF2137_RS06445.
- KDO(2)-lipid IV(A) with laurate + Myristoyl-ACP (n-C14:0ACP) → acyl carrier protein + KDO(2)-lipid (A) in the cytoplasm. Endotoxin Synthesis (myristoyl transferase) (EC 2.3.1.-), no gene assigned.
- ADP-L-glycero-D-manno-heptose + KDO(2)-lipid (A) → ADP + H+ + heptosyl-kdo2-lipidA in the cytoplasm. heptosyltransferase I (LPS core synthesis) (EC 2.4.1.-), no gene assigned.
- ADP-L-glycero-D-manno-heptose + heptosyl-kdo2-lipidA → ADP + H+ + heptosyl-heptosyl-kdo2-lipidA in the cytoplasm. heptosyltransferase II (LPS core synthesis) (EC 2.4.1.-), no gene assigned.
- ATP + heptosyl-heptosyl-kdo2-lipidA → ADP + H+ + phospho-heptosyl-heptosyl-kdo2-lipidA in the cytoplasm. LPS heptose kinase I (LPS core synthesis) (EC 2.7.1.166), no gene assigned.
- ADP-L-glycero-D-manno-heptose + phospho-heptosyl-heptosyl-kdo2-lipidA → ADP + H+ + heptosyl-phospho-heptosyl-heptosyl-kdo2-lipidA in the cytoplasm. heptosyltransferase III (LPS core synthesis) (EC 2.4.1.-), no gene assigned.
- ATP + heptosyl-phospho-heptosyl-heptosyl-kdo2-lipidA → ADP + H+ + phospho-heptosyl-phospho-heptosyl-heptosyl-kdo2-lipidA in the cytoplasm. LPS heptose kinase II (LPS core synthesis) (EC 2.7.1.167), no gene assigned.
- CMP-3-deoxy-D-manno-octulosonate + phospho-heptosyl-phospho-heptosyl-heptosyl-kdo2-lipidA → CMP + H+ + kdo-phospho-heptosyl-phospho-heptosyl-heptosyl-kdo2-lipidA in the cytoplasm. 3-deoxy-D-manno-octulosonic acid transferase III (LPS core biosynthesis) (EC 2.4.99.12), no gene assigned.
- dTDP-L-rhamnose + kdo-phospho-heptosyl-phospho-heptosyl-heptosyl-kdo2-lipidA → dTDP + H+ + inner core oligosaccharide lipid A (E coli) in the cytoplasm. rhamnosyltransferase I (LPS core biosynthesis) (EC 2.4.1.-), no gene assigned.
- inner core oligosaccharide lipid A (E coli) + UDPglucose → glucosyl-inner core oligosaccharide lipid A + H+ + UDP in the cytoplasm. glucosyltransferase I (LPS core synthesis) (EC 2.4.1.-), no gene assigned.
- glucosyl-inner core oligosaccharide lipid A + UDPglucose → galactosyl-glucosyl-inner core oligosaccharide lipid A + H+ + UDP in the cytoplasm. galactosyltransferase I (LPS core synthesis) (EC 2.4.1.-), no gene assigned.
- galactosyl-glucosyl-inner core oligosaccharide lipid A + UDPglucose → glucosyl-galactosyl-glucosyl-inner core oligosaccharide lipid A + H+ + UDP in the cytoplasm. glucosyltransferase II (LPS core synthesis) (EC 2.4.1.-), no gene assigned.
- glucosyl-galactosyl-glucosyl-inner core oligosaccharide lipid A + UDPglucose → glucosyl-glucosyl-galactosyl-glucosyl-inner core oligosaccharide lipid A + H+ + UDP in the cytoplasm. glucosyltransferase III (LPS core synthesis) (EC 2.4.1.-), no gene assigned.
- ADP-L-glycero-D-manno-heptose + glucosyl-glucosyl-galactosyl-glucosyl-inner core oligosaccharide lipid A → ADP + core oligosaccharide lipid A + H+ in the cytoplasm. heptosyltransferase IV (LPS core synthesis) (EC 2.4.1.56), no gene assigned.
- CMP-3-deoxy-D-manno-octulosonate + 2,3,23-Tetrakis(beta-hydroxymyristoyl)-D-glucosaminyl-1,6-beta-D-glucosamine 1,4-bisphosphate → CMP + H+ + KDO-lipid IV(A) in the cytoplasm. 3-deoxy-D-manno-octulosonic acid transferase (EC 2.4.99.12), encoded by HMPREF2137_RS03350.
- Sedoheptulose 7-phosphate ⇌ D-Glycero-D-manno-heptose 7-phosphate in the cytoplasm. sedoheptulose 7-phosphate isomerase (reversible) (EC 5.3.1.-), no gene assigned.
- ATP + D-Glycero-D-manno-heptose 7-phosphate → ADP + D-Glycero-D-manno-heptose 1,7-bisphosphate + H+ in the cytoplasm. D-glycero-D-manno-heptose 7-phosphate kinase (EC 2.7.1.167, 2.7.7.70), no gene assigned.
- D-Glycero-D-manno-heptose 1,7-bisphosphate + H2O → D-Glycero-D-manno-heptose 1-phosphate + phosphate in the cytoplasm. D-glycero-D-manno-heptose 1,7-bisphosphate phosphatase (EC 3.1.3.82, 3.1.3.83), no gene assigned.
- ATP + D-Glycero-D-manno-heptose 1-phosphate + H+ → ADP-D-glycero-D-manno-heptose + Diphosphate in the cytoplasm. D-glycero-D-manno-hepose 1-phosphate adenyltransferase (EC 2.7.1.167, 2.7.7.70), no gene assigned.
- ADP-D-glycero-D-manno-heptose → ADP-L-glycero-D-manno-heptose in the cytoplasm. ADP-D-glycero-D-manno-heptose epimerase (EC 5.1.3.20), no gene assigned.
- dTDP-4-dehydro-6-deoxy-L-mannose(2-) + H+ + NADPH ⇌ dTDP-L-rhamnose + NADP+ in the cytoplasm. dTDP-4-dehydrorhamnose reductase, reversible (EC 1.1.1.133), encoded by HMPREF2137_RS00265.
- H2O + UDP-3-O-(3-hydroxytetradecanoyl)-N-acetylglucosamine → Acetate + UDP-3-O-(3-hydroxytetradecanoyl)-D-glucosamine in the cytoplasm. UDP-3-O-acetylglucosamine deacetylase (EC 3.5.1.108), no gene assigned.
- (R)-3-Hydroxytetradecanoyl-[acyl-carrier protein] + UDP-3-O-(3-hydroxytetradecanoyl)-D-glucosamine → acyl carrier protein + H+ + UDP-2,3-bis(3-hydroxytetradecanoyl)glucosamine in the cytoplasm. UDP-3-O-(3-hydroxymyristoyl)glucosamine acyltransferase (EC 2.3.1.191), encoded by HMPREF2137_RS08615.
- 2,3-Bis(3-hydroxytetradecanoyl)-beta-D-glucosaminyl 1-phosphate + UDP-2,3-bis(3-hydroxytetradecanoyl)glucosamine → H+ + Lipid A Disaccharide + UDP in the cytoplasm. Lipid A disaccaride synthase (EC 2.4.1.182), encoded by HMPREF2137_RS11080.
- ATP + Lipid A Disaccharide → ADP + H+ + 2,3,23-Tetrakis(beta-hydroxymyristoyl)-D-glucosaminyl-1,6-beta-D-glucosamine 1,4-bisphosphate in the cytoplasm. Tetraacyldisaccharide 4kinase (EC 2.7.1.130), encoded by HMPREF2137_RS01720.
- H2O + UDP-2,3-bis(3-hydroxytetradecanoyl)glucosamine → 2 H+ + 2,3-Bis(3-hydroxytetradecanoyl)-beta-D-glucosaminyl 1-phosphate + UMP in the cytoplasm. UDP-sugar hydrolase (EC 3.6.1.45), encoded by HMPREF2137_RS07375.

Genes: HMPREF2137_RS03350, HMPREF2137_RS06445, HMPREF2137_RS02900, HMPREF2137_RS09090, HMPREF2137_RS11080, HMPREF2137_RS00265, HMPREF2137_RS01720, HMPREF2137_RS08615, HMPREF2137_RS07375